Acetyl-CoA biosynthesis in Albimonas donghaensis

Class: Metabolic intermediate biosynthesis. Proteins placed by automatic annotation (unreviewed entries).

Sub-pathway: acetyl-CoA from acetate
Step 1 of 2: acetate kinase (EC 2.7.2.1). Genes: ackA (SAMN05444336_105129, A0A1H3BSZ6)
  acetate + ATP = acetyl phosphate + ADP [RHEA:11352]
